Organism: Miscanthus sinensis
Source: MapMan bin assignment (PLAZA 5.0)

Genes assigned to this bin (2):
- Misin17G128800
- Misin16G129100

MapMan bin: Cell cycle organisation > organelle division > plastid division > thylakoid integrity regulatory factor (FZL)
Identifier: 13.6.1.7
Parent bin: Cell cycle organisation > organelle division > plastid division
